One subsystem of AGORA2 Salmonella enterica subsp enterica serovar Typhimurium str TN061786, a genome-scale metabolic model of Salmonella enterica subsp enterica serovar Typhimurium str TN061786, version 2.01: 20 reactions and 36 genes.

1. 3-deoxy-D-arabino-heptulosonate 7-phosphate synthetase, EC 4.1.2.15
   D-Erythrose 4-phosphate + H2O + Phosphoenolpyruvate → 2-Dehydro-3-deoxy-D-arabino-heptonate 7-phosphate + phosphate  (cytosol)
   Genes: unknown gene and (AX02_RS07810 or AX02_RS18270 or AX02_RS10825) and unknown gene

2. 3-dehydroquinate synthase, EC 4.2.3.4
   2-Dehydro-3-deoxy-D-arabino-heptonate 7-phosphate → 3-Dehydroquinate + phosphate  (cytosol)
   Genes: AX02_RS22670 or WP_000439828.1

3. 3-dehydroquinate dehydratase, irreversible, EC 4.2.1.10
   3-Dehydroquinate → 3-Dehydroshikimate + H2O  (cytosol)
   Genes: AX02_RS10880

4. shikimate dehydrogenase, EC 1.1.1.25
   3-Dehydroshikimate + H+ + NADPH ⇌ NADP+ + Shikimate  (cytosol)
   Genes: AX02_RS22215 or AX02_RS10885 or WP_000166709.1 or AX02_RS24650 or WP_000451193.1 or WP_000383490.1

5. shikimate:NAD+ 3-oxidoreductase
   NAD+ + Shikimate ⇌ 3-Dehydroshikimate + H+ + NADH  (cytosol)
   Genes: WP_000383490.1

6. shikimate kinase, EC 2.7.1.71
   ATP + Shikimate → ADP + H+ + Shikimate 5-phosphate  (cytosol)
   Genes: (AX02_RS22680 or AX02_RS22675) or AX02_RS05840 or (WP_000983569.1 or WP_000818621.1)

7. 3-phosphoshikimate 1-carboxyvinyltransferase, EC 2.5.1.19
   Phosphoenolpyruvate + Shikimate 5-phosphate ⇌ 5-O-(1-Carboxyvinyl)-3-phosphoshikimate + phosphate  (cytosol)
   Genes: AX02_RS08780

8. chorismate synthase, EC 4.2.3.5
   5-O-(1-Carboxyvinyl)-3-phosphoshikimate → chorismate + phosphate  (cytosol)
   Genes: WP_000918456.1 or AX02_RS16705

9. chorismate mutase, EC 5.4.99.5
   chorismate → Prephenate  (cytosol)
   Genes: WP_000617985.1 or AX02_RS10390

10. L-arogenate aminotransferase
   L-Arogenate + 2-Oxoglutarate ⇌ L-glutamate + Prephenate  (cytosol)
   Genes: WP_001520281.1 or AX02_RS21240

11. Phenylalanine Transaminase, EC 2.6.1.1, 2.6.1.42, 2.6.1.5, 2.6.1.57, 2.6.1.58, 2.6.1.9
   2-Oxoglutarate + L-phenylalanine ⇌ L-glutamate + keto-phenylpyruvate  (cytosol)
   Genes: AX02_RS01920 or ((WP_000102713.1 or AX02_RS15065) and unknown gene)

12. L-arogenate:2-oxoglutarate aminotransferase, EC 2.6.1.57
   L-Arogenate + Oxaloacetate ⇌ L-aspartate + Prephenate  (cytosol)
   Genes: AX02_RS01920 or AX02_RS10580

13. prephenate dehydratase, EC 4.2.1.51
   H+ + Prephenate → CO2 + H2O + keto-phenylpyruvate  (cytosol)
   Genes: AX02_RS18255

14. L-quinate:NADP+ 3-oxidoreductase
   NADP+ + Quinate ⇌ 3-Dehydroquinate + H+ + NADPH  (cytosol)
   Genes: WP_000383490.1

15. Quinate:NAD+ 5-oxidoreductase
   NAD+ + Quinate ⇌ 3-Dehydroquinate + H+ + NADH  (cytosol)
   Genes: WP_000383490.1

16. 2-hydroxy-6-ketonona-2,4-dienedioic acid hydrolase, EC 3.7.1.-
   H2O + 2-Hydroxy-6-oxonona-2,4-diene-1,9-dioate → H+ + 2-Oxopent-4-enoate + Succinate  (cytosol)
   Genes: AX02_RS14825 or WP_001098914.1

17. 2-hydroxy-6-ketononotrienedioate hydrolase, EC 3.7.1.14
   H2O + 2-hydroxy-6-ketononatrienedioate → Fumarate + H+ + 2-Oxopent-4-enoate  (cytosol)
   Genes: WP_001098914.1 or AX02_RS14825

18. L-Phenylalanine Carboxy-Lyase, EC 4.1.1.28, 4.1.1.53
   H+ + L-phenylalanine → CO2 + 2-phenylethanamine  (cytosol)
   Genes: WP_001005548.1 or AX02_RS01245

19. Phenethylamine Oxidase, EC 1.4.3.21, 1.4.3.4, 1.4.3.6
   H2O + O2 + 2-phenylethanamine → Hydrogen peroxide + Ammonium + phenylacetaldehyde  (cytosol)
   Genes: WP_001094307.1

20. L-Phenylalanine ammonia-lyase
   L-phenylalanine ⇌ trans-Cinnamate + Ammonium  (cytosol)
   Genes: WP_001095227.1 or AX02_RS07970

Genes: WP_000617985.1, AX02_RS10390, WP_000918456.1, AX02_RS16705, AX02_RS07810, AX02_RS18270, AX02_RS10825, AX02_RS22670, WP_000439828.1, AX02_RS10880, AX02_RS14825, WP_001098914.1, WP_001520281.1, AX02_RS21240, AX02_RS01920, AX02_RS10580, WP_001094307.1, WP_000102713.1, AX02_RS15065, WP_001005548.1, AX02_RS01245, AX02_RS18255, AX02_RS08780, WP_001095227.1, AX02_RS07970, WP_000383490.1, AX02_RS22215, AX02_RS10885, WP_000166709.1, AX02_RS24650, WP_000451193.1, AX02_RS22680, AX02_RS22675, AX02_RS05840, WP_000983569.1, WP_000818621.1

Subsystem: Phenylalanine metabolism